# Oxidative phosphorylation - Gracilibacillus salitolerans
KEGG pathway grc00190
Organism: Gracilibacillus salitolerans (Prokaryotes > Bacteria > Bacilli > Gracilibacillus)
Projected from a reference pathway through KEGG orthologs, so not all of it need apply to this organism.
Class: Metabolism > Energy metabolism

## Reactions
Succinate + Quinone => Fumarate + Hydroquinone. Quinone + Succinate <=> Hydroquinone + Fumarate (R02164, EC 1.3.5.1). Catalysed by succinate dehydrogenase flavoprotein subunit: sdhA (GI584_14830); succinate dehydrogenase iron-sulfur subunit: sdhB (GI584_14825), sdhB (GI584_12250); succinate dehydrogenase cytochrome b subunit: GI584_14835.

## Other genes on the map
GI584_14520: FAD-dependent oxidoreductase [K03885; EC 1.6.5.9]
GI584_09485: FAD-dependent oxidoreductase [K03885; EC 1.6.5.9]
GI584_08590: NAD(P)/FAD-dependent oxidoreductase [K03885; EC 1.6.5.9]
GI584_12395: Rieske 2Fe-2S domain-containing protein [K03886; EC 7.1.1.8]
GI584_12390: cytochrome b6 [K03887; EC 7.1.1.8]
GI584_12385: cytochrome C oxidase Cbb3 [K03888; EC 7.1.1.8]
cyoE (GI584_18020): protoheme IX farnesyltransferase [K02257; EC 2.5.1.141]
GI584_10315: protoheme IX farnesyltransferase [K02257; EC 2.5.1.141]
ctaF (GI584_10335): cytochrome c oxidase subunit IVB [K02277; EC 7.1.1.9]
GI584_10330: cytochrome (ubi)quinol oxidase subunit III [K02276; EC 7.1.1.9]
GI584_16080: cytochrome C [K02274; EC 7.1.1.9]
GI584_16175: cytochrome C oxidase subunit I [K02274; EC 7.1.1.9]
ctaD (GI584_10325): cytochrome c oxidase subunit I [K02274; EC 7.1.1.9]
GI584_12180: cytochrome C [K02274; EC 7.1.1.9]
GI584_16075: cytochrome C oxidase subunit II [K02275; EC 7.1.1.9]
GI584_16180: cytochrome C oxidase subunit II [K02275; EC 7.1.1.9]
GI584_12175: cytochrome B5 [K02275; EC 7.1.1.9]
coxB (GI584_10320): cytochrome c oxidase subunit II [K02275; EC 7.1.1.9]
GI584_16065: cytochrome C oxidase subunit II [K02275; EC 7.1.1.9]
GI584_16050: hypothetical protein [K02259; EC 1.17.99.9]
GI584_10310: heme A synthase [K02259; EC 1.17.99.9]
qoxD (GI584_17610): cytochrome aa3 quinol oxidase subunit IV [K02829; EC 7.1.1.5]
qoxC (GI584_17615): cytochrome aa3 quinol oxidase subunit III [K02828; EC 7.1.1.5]
qoxB (GI584_17620): cytochrome aa3 quinol oxidase subunit I [K02827; EC 7.1.1.5]
qoxA (GI584_17625): cytochrome aa3 quinol oxidase subunit II [K02826; EC 7.1.1.5]
GI584_15355: cytochrome ubiquinol oxidase subunit I [K00425; EC 7.1.1.7]
GI584_15360: cytochrome d ubiquinol oxidase subunit II [K00426; EC 7.1.1.7]
atpA (GI584_20825): F0F1 ATP synthase subunit alpha [K02111; EC 7.1.2.2, 7.2.2.1]
atpD (GI584_20815): F0F1 ATP synthase subunit beta [K02112; EC 7.1.2.2, 7.2.2.1]
GI584_20820: F0F1 ATP synthase subunit gamma [K02115]
GI584_20830: F0F1 ATP synthase subunit delta [K02113]
GI584_20810: F0F1 ATP synthase subunit epsilon [K02114]
atpB (GI584_20845): F0F1 ATP synthase subunit A [K02108]
atpF (GI584_20835): F0F1 ATP synthase subunit B [K02109]
atpE (GI584_20840): F0F1 ATP synthase subunit C [K02110]
GI584_11820: manganese-dependent inorganic pyrophosphatase [K15986; EC 3.6.1.1]
ppaX (GI584_08860): pyrophosphatase PpaX [K06019; EC 3.6.1.1]
GI584_04825: RNA degradosome polyphosphate kinase [K00937; EC 2.7.4.1]

## Modules complete in this genome
Cytochrome bc1 complex respiratory unit (M00151)
Cytochrome c oxidase, prokaryotes (M00155)
Cytochrome aa3-600 menaquinol oxidase (M00416)
F-type ATPase, prokaryotes and chloroplasts (M00157)
